EMBL GEMs Tardiphaga robiniae Vaf 07: Valine, leucine and isoleucine degradation
Organism: Tardiphaga robiniae Vaf 07
4 reactions and 4 genes.
The model file names no subsystems; reactions are grouped by the subsystem or pathway that their identifiers have in BiGG, VMH, KEGG or MetaCyc, so a group may be only a fragment of its pathway.

1. 3-hydroxyacyl-CoA dehydratase (3-hydroxyisobutyryl-CoA) (mitochondria), EC 4.2.1.17
   H2O + 2-Methylprop-2-enoyl-CoA -> (S)-3-Hydroxyisobutyryl-CoA  (cytosol)

2. 2 Methylprop 2 enoyl CoA  2 Methylbut 2 enoyl CoA, EC 4.2.1.17
   H2O + Trans-2-Methylbut-2-enoyl-CoA <-> (S)-3-Hydroxy-2-methylbutyryl-CoA  (cytosol)
   Genes: WP_068729461.1 or WP_068732199.1

3. 3 hydroxyacyl CoA dehydrogenase  2 Methylacetoacetyl CoA, EC 1.1.1.35
   NAD+ + (S)-3-Hydroxy-2-methylbutyryl-CoA <-> H+ + NADH + 2-Methyl-3-acetoacetyl-CoA  (cytosol)

4. 2-Methylacetyl-CoA thiolase, EC 2.3.1.9
   CoA + 2-Methyl-3-acetoacetyl-CoA -> Acetyl-CoA + Propanoyl-CoA  (cytosol)
   Genes: WP_068732966.1 or WP_068734981.1

Genes: WP_068729461.1, WP_068732199.1, WP_068732966.1, WP_068734981.1